Pathway: C5-Branched dibasic acid metabolism - Echinicola marina
KEGG pathway emai00660
Organism: Echinicola marina (Prokaryotes > Bacteria > Bacteroidota > Echinicola)
Projected from a reference pathway through KEGG orthologs, so not all of it need apply to this organism.
Class: Metabolism > Carbohydrate metabolism

[Isoleucine biosynthesis, pyruvate => 2-oxobutanoate (module M00535, complete in this genome)]
Step 1: Pyruvate => (R)-2-Methylmalate. Acetyl-CoA + Pyruvate + H2O <=> (R)-2-Methylmalate + CoA (R07399, EC 2.3.3.21). Catalysed by (R)-citramalate synthase: KZP23_10260.
Step 2: (R)-2-Methylmalate <=> 2-Methylmaleate. (R)-2-Methylmalate <=> 2-Methylmaleate + H2O (R03896, EC 4.2.1.35). Catalysed by 3-isopropylmalate/(R)-2-methylmalate dehydratase large subunit: leuC (KZP23_10250); 3-isopropylmalate/(R)-2-methylmalate dehydratase small subunit: leuD (KZP23_10255).
Step 3: 2-Methylmaleate <=> D-erythro-3-Methylmalate. 2-Methylmaleate + H2O <=> D-erythro-3-Methylmalate (R03898, EC 4.2.1.35). Catalysed by 3-isopropylmalate/(R)-2-methylmalate dehydratase large subunit: leuC; 3-isopropylmalate/(R)-2-methylmalate dehydratase small subunit: leuD.
Step 4: D-erythro-3-Methylmalate <=> 2-Oxobutanoate. 2-Oxobutanoate + CO2 + NADH + H+ <=> D-erythro-3-Methylmalate + NAD+ (R00994, EC 1.1.1.85). Catalysed by 3-isopropylmalate dehydrogenase: leuB (KZP23_10265).

[Further reactions]
* Pyruvate => (S)-2-Acetolactate. (S)-2-Acetolactate + CO2 <=> 2 Pyruvate (R00226, EC 2.2.1.6). Catalysed by acetolactate synthase I/II/III large subunit: ilvB (KZP23_10235); acetolactate synthase I/III small subunit: ilvN (KZP23_10240).
* Itaconate <=> Itaconyl-CoA. ATP + Itaconate + CoA <=> ADP + Orthophosphate + Itaconyl-CoA (R02404, EC 6.2.1.5). Catalysed by succinyl-CoA synthetase alpha subunit: sucD (KZP23_00075); succinyl-CoA synthetase beta subunit: sucC (KZP23_19220).

[Modules complete in this genome]
* Isoleucine biosynthesis, pyruvate => 2-oxobutanoate (M00535)
